trans-zeatin biosynthesis

Organism: Prunus avium
Source: SweetcherryCyc enzyme list, placed on PMN pathways by enzyme name (computationally predicted pathway/genome database)

Reaction steps:
1. H+ + prenyl diphosphate + ATP => N6-(Δ2-isopentenyl)-adenosine 5'-triphosphate + diphosphate (EC 2.5.1.112; RXN-4303)
   enzyme: dimethylallyl-diphosphate:ATP dimethylallyltransferase, encoded by PAV_SC0000659.1_G130.1.MK, PAV_SC0001051.1_G170.1.MK, PAV_SC0000146.1_G150.1.MK, PAV_SC0001243.1_G240.1.MK, PAV_SC0000184.1_G460.1.MK, PAV_SC0000184.1_G470.1.MK
2. N6-(Δ2-isopentenyl)-adenosine 5'-triphosphate + dioxygen + a reduced [NADPH-hemoprotein reductase] => trans-zeatin riboside triphosphate + an oxidized [NADPH-hemoprotein reductase] + H2O (EC 1.14.14; RXN-4304)
   enzyme: isopentenyladenosine-5'-triphosphate-hydroxylase, encoded by PAV_SC0001699.1_G700.1.MK, PAV_SC0001699.1_G710.1.MK, PAV_SC0002776.1_G340.1.BR, PAV_SC0000618.1_G100.1.MK
3. trans-zeatin riboside triphosphate + H2O => 2 H+ + trans-zeatin riboside diphosphate + phosphate (RXN-4310)
   no enzyme is linked to this step in the database
4. prenyl diphosphate + ADP => N6-(Δ2-isopentenyl)-adenosine 5'-diphosphate + diphosphate (EC 2.5.1.112; RXN-4305)
   enzyme: dimethylallyl-diphosphate:ADP dimethylallyltransferase, encoded by PAV_SC0000659.1_G130.1.MK, PAV_SC0001051.1_G170.1.MK, PAV_SC0000146.1_G150.1.MK, PAV_SC0001243.1_G240.1.MK, PAV_SC0000184.1_G460.1.MK, PAV_SC0000184.1_G470.1.MK
5. N6-(Δ2-isopentenyl)-adenosine 5'-diphosphate + dioxygen + a reduced [NADPH-hemoprotein reductase] => trans-zeatin riboside diphosphate + an oxidized [NADPH-hemoprotein reductase] + H2O (EC 1.14.14; RXN-4306)
   enzyme: isopentenyladenosine-5'-diphosphate-hydroxylase, encoded by PAV_SC0001699.1_G700.1.MK, PAV_SC0001699.1_G710.1.MK, PAV_SC0002776.1_G340.1.BR, PAV_SC0000618.1_G100.1.MK
6. trans-zeatin riboside diphosphate + H2O => H+ + trans-zeatin riboside monophosphate + phosphate (RXN-4312)
   no enzyme is linked to this step in the database
   follows step 3
7. prenyl diphosphate + AMP => N6-(Δ2-isopentenyl)-adenosine 5'-monophosphate + diphosphate (EC 2.5.1.27; RXN-4307)
   enzyme: dimethylallyl-diphosphate:AMP dimethylallyltransferase, encoded by PAV_SC0000659.1_G130.1.MK, PAV_SC0001051.1_G170.1.MK, PAV_SC0000146.1_G150.1.MK, PAV_SC0001243.1_G240.1.MK, PAV_SC0000184.1_G460.1.MK, PAV_SC0000184.1_G470.1.MK
8. N6-(Δ2-isopentenyl)-adenosine 5'-monophosphate + dioxygen + a reduced [NADPH-hemoprotein reductase] => trans-zeatin riboside monophosphate + an oxidized [NADPH-hemoprotein reductase] + H2O (EC 1.14.14; RXN-4308)
   enzyme: N6-(dimethylallyl)adenosine 5'-phosphate-hydroxylase, encoded by PAV_SC0001699.1_G700.1.MK, PAV_SC0001699.1_G710.1.MK, PAV_SC0002776.1_G340.1.BR, PAV_SC0000618.1_G100.1.MK
9. trans-zeatin riboside monophosphate + H2O => trans-zeatin + D-ribofuranose 5-phosphate (RXN-4314)
   enzyme: trans-zeatin riboside monophosphate phosphoribohydrolase, encoded by PAV_SC0000659.1_G050.1.MK, PAV_SC0000667.1_G210.1.MK, PAV_SC0000711.1_G050.1.MK, PAV_SC0000069.1_G530.1.MK, PAV_SC0000244.1_G050.1.MK, PAV_SC0002080.1_G090.1.MK, PAV_SC0000480.1_G080.1.MK
   follows step 6
10. N6-(Δ2-isopentenyl)-adenosine 5'-monophosphate + H2O => D-ribofuranose 5-phosphate + N6-dimethylallyladenine (EC 3.2.2; RXN-4313)
   no enzyme is linked to this step in the database
   follows step 7
11. N6-dimethylallyladenine + H2O + an oxidized electron carrier => trans-zeatin + a reduced two electron carrier (RXN-4317)
   no enzyme is linked to this step in the database

Genes (17): PAV_SC0000659.1_G130.1.MK, PAV_SC0001051.1_G170.1.MK, IPT3, PAV_SC0001243.1_G240.1.MK, PAV_SC0000184.1_G460.1.MK, PAV_SC0000184.1_G470.1.MK, PAV_SC0001699.1_G700.1.MK, PAV_SC0001699.1_G710.1.MK, PAV_SC0002776.1_G340.1.BR, PAV_SC0000618.1_G100.1.MK, PAV_SC0000659.1_G050.1.MK, LOG7, LOG3, PAV_SC0000069.1_G530.1.MK, PAV_SC0000244.1_G050.1.MK, PAV_SC0002080.1_G090.1.MK, LOG1

Identifier: PWY-2681
Synonyms: trans-cytokinin biosynthesis; AMP-dependent cytokinin biosynthesis
Pathway class: Cytokinin Biosynthesis
Evidence in the reference record: computational

Summary (from the reference record of this pathway):
General Background Cytokinins play important physiological roles in plants, from promotion of cell division, to release of lateral buds from apical dominance or delay of senescence. Although their biological activity, signal transduction and metabolism have long been studied, much remains to be uncovered of their genetics and biosynthesis [PMID 11337393]. The natural cytokinins are adenine derivatives and can be classified by the configuration of their N6-side chain as either isoprenoid or aromatic cytokinins. The most prevalent cytokinins by far are those with an unsaturated isoprenoid side chain, and in particular those with a trans-hydroxylated N6-side chain, such as trans-zeatin and its derivatives. In terms of biological activity, it would seem that, at least in the plant Arabidopsis thaliana, two cytokinin species: trans-zeatin (tZ) and N6-dimethylallyladenine (iP), are considered to be active forms. By contrast, cis-zeatin (cZ) exhibits only low or no activity in this plant. It has been suggested that cis-zeatin might contribute to the synthesis of trans-zeatin through interconversion by a zeatin cis-trans-isomerase [PMID 12231873]. The biosynthesis of cis-zeatin is described in cis-zeatin biosynthesis. Multiple routes have been proposed for the biosynthesis of trans-zeatin. One pathway is described here. A second, tRNA pathway has been proposed based on the discovery that some tRNA molecules contain an isopentenyl adenosine (iPA) residue at the site adjacent to the anticodon [PMID 402938]. The modification is catalyzed by an enzyme that has been identified in various organisms including Escherichia coli [PMID 4346747], Saccharomyces cerevisiae [PMID 4311031], Lactobacillus acidophilus [PMID 809333], Homo sapiens [PMID 11111046] and Zea mays [PMID 342386]. About This Pathway The pathway thought to produce the majority of de novo cytokinins utilizes dimethylallyl diphosphate and AMP, ADP or ATP as substrates, and proceeds via the intermediate N6-(Δ2-isopentenyl)-adenosine 5'-monophosphate. The isopentenyl group of dimethylallyl diphosphate is transferred to the N6 of AMP, ADP or ATP, resulting in the production of N6-(Δ2-isopentenyl)-adenosine 5'-monophosphate, N6-(Δ2-isopentenyl)-adenosine 5'-diphosphate and N6-(Δ2-isopentenyl)-adenosine 5'-triphosphate, respectively. These reactions are catalyzed by a single enzyme, adenylate isopentenyltransferase. In Arabidopsis thaliana seven IPT genes have been identified [PMID 11313355, 11479373, 12734720]. It has been shown that an enzyme encoded by the LOG gene removes the phosphoribosyl group from N6-(Δ2-isopentenyl)-adenosine 5'-monophosphate, producing N6-dimethylallyladenine, which can be converted to the active trans-zeatin by a single hydroxylation reaction [PMID 17287810]. In addition, another hydroxylase in known to act on N6-(Δ2-isopentenyl)-adenosine 5'-monophosphate, N6-(Δ2-isopentenyl)-adenosine 5'-diphosphate and N6-(Δ2-isopentenyl)-adenosine 5'-triphosphate, converting them to trans-zeatin ribosides [PMID 15280363]. Following the removal of the phosphate groups from the di- and tri-phosphate forms, the product, trans-zeatin riboside monophosphate, is converted to the active form by the LOG-encoded phosphoribohydrolase [PMID 17287810]. Two possible sources exist for the prenyl group: the mevalonate pathway (MVA) and the methylerythritol phosphate pathway (MEP). In Arabidopsis thaliana, the plastidic MEP pathway is at the origin of the trans-zeatin species, whereas the cis-zeatin derivatives use the cytosolic MVA pathway [PMID 14726522].
